Pathway: Biosynthesis of siderophore group nonribosomal peptides - Vreelandella aquamarina Althf1
KEGG pathway haxi01053
Organism: Vreelandella aquamarina Althf1 (Prokaryotes > Bacteria > other Gammaproteobacteria > Vreelandella)
The steps and any description are KEGG's general ones. This genome's genes are matched to them by orthology.
Class: Metabolism > Metabolism of terpenoids and polyketides

Reactions
  Chorismate <=> Isochorismate (R01717, EC 5.4.4.2). Catalysed by menaquinone-specific isochorismate synthase: HAALTHF_15370n.
  2,3-Dihydroxybenzoate => Enterochelin. 6 ATP + 3 2,3-Dihydroxybenzoate + 3 L-Serine <=> Enterochelin + 6 AMP + 6 Diphosphate (R07644, EC 6.3.2.14). Catalysed by L-serine---[L-seryl-carrier protein] ligase: HAALTHF_51300n.
